Regulon: Pavir.5KG581700 targets (part 4 of 11)
Species: Panicum virgatum
Database: PlantRegMap

Genes with the motif in their promoter, continued:
Pavir.3KG358900, Pavir.3KG359700, Pavir.3KG359800, Pavir.3KG360200, Pavir.3KG360700, Pavir.3KG361200, Pavir.3KG362000, Pavir.3KG363000, Pavir.3KG363300, Pavir.3KG363700, Pavir.3KG363900, Pavir.3KG364000, Pavir.3KG364300, Pavir.3KG365100, Pavir.3KG365400, Pavir.3KG366000, Pavir.3KG366200, Pavir.3KG366300, Pavir.3KG366400, Pavir.3KG367300, Pavir.3KG367800, Pavir.3KG367900, Pavir.3KG368100, Pavir.3KG368600, Pavir.3KG369600,
Pavir.3KG369700, Pavir.3KG369800, Pavir.3KG370600, Pavir.3KG370900, Pavir.3KG371100, Pavir.3KG371500, Pavir.3KG371600, Pavir.3KG373000, Pavir.3KG375100, Pavir.3KG375500, Pavir.3KG375600, Pavir.3KG375700, Pavir.3KG376000, Pavir.3KG376100, Pavir.3KG376400, Pavir.3KG377100, Pavir.3KG377300, Pavir.3KG377700, Pavir.3KG378800, Pavir.3KG379100, Pavir.3KG380000, Pavir.3KG381500, Pavir.3KG382700, Pavir.3KG382800, Pavir.3KG383400,
Pavir.3KG383700, Pavir.3KG384700, Pavir.3KG385800, Pavir.3KG385900, Pavir.3KG388400, Pavir.3KG388800, Pavir.3KG389800, Pavir.3KG389900, Pavir.3KG392100, Pavir.3KG394000, Pavir.3KG394200, Pavir.3KG394600, Pavir.3KG394800, Pavir.3KG396100, Pavir.3KG397400, Pavir.3KG397600, Pavir.3KG397900, Pavir.3KG399700, Pavir.3KG400500, Pavir.3KG400900, Pavir.3KG401700, Pavir.3KG401800, Pavir.3KG402500, Pavir.3KG403300, Pavir.3KG403400,
Pavir.3KG403600, Pavir.3KG403800, Pavir.3KG404000, Pavir.3KG404300, Pavir.3KG404700, Pavir.3KG406800, Pavir.3KG407000, Pavir.3KG408100, Pavir.3KG408300, Pavir.3KG408600, Pavir.3KG409200, Pavir.3KG409800, Pavir.3KG410200, Pavir.3KG411100, Pavir.3KG412100, Pavir.3KG412400, Pavir.3KG412500, Pavir.3KG413500, Pavir.3KG414100, Pavir.3KG416000, Pavir.3KG417300, Pavir.3KG417900, Pavir.3KG418700, Pavir.3KG419300, Pavir.3KG419700,
Pavir.3KG423200, Pavir.3KG423500, Pavir.3KG423600, Pavir.3KG424300, Pavir.3KG424400, Pavir.3KG424500, Pavir.3KG424600, Pavir.3KG424900, Pavir.3KG425000, Pavir.3KG426600, Pavir.3KG427600, Pavir.3KG428000, Pavir.3KG428400, Pavir.3KG429000, Pavir.3KG430400, Pavir.3KG430800, Pavir.3KG430900, Pavir.3KG431100, Pavir.3KG431300, Pavir.3KG432500, Pavir.3KG432700, Pavir.3KG433500, Pavir.3KG433700, Pavir.3KG433900, Pavir.3KG434600,
Pavir.3KG436200, Pavir.3KG436400, Pavir.3KG436800, Pavir.3KG437400, Pavir.3KG438600, Pavir.3KG438700, Pavir.3KG438900, Pavir.3KG440100, Pavir.3KG441100, Pavir.3KG442100, Pavir.3KG442900, Pavir.3KG443100, Pavir.3KG443800, Pavir.3KG444000, Pavir.3KG445000, Pavir.3KG445800, Pavir.3KG446400, Pavir.3KG446800, Pavir.3KG447000, Pavir.3KG447600, Pavir.3KG447700, Pavir.3KG447900, Pavir.3KG448300, Pavir.3KG448400, Pavir.3KG448700,
Pavir.3KG449000, Pavir.3KG449100, Pavir.3KG450100, Pavir.3KG450700, Pavir.3KG450800, Pavir.3KG450900, Pavir.3KG451100, Pavir.3KG451700, Pavir.3KG452100, Pavir.3KG452400, Pavir.3KG452500, Pavir.3KG453000, Pavir.3KG453100, Pavir.3KG453800, Pavir.3KG453900, Pavir.3KG454200, Pavir.3KG454700, Pavir.3KG454900, Pavir.3KG455500, Pavir.3KG456000, Pavir.3KG456400, Pavir.3KG457300, Pavir.3KG457800, Pavir.3KG457900, Pavir.3KG458100,
Pavir.3KG458500, Pavir.3KG458800, Pavir.3KG459400, Pavir.3KG459500, Pavir.3KG460000, Pavir.3KG460500, Pavir.3KG460600, Pavir.3KG461000, Pavir.3KG461300, Pavir.3KG461800, Pavir.3KG462800, Pavir.3KG463500, Pavir.3KG464800, Pavir.3KG464900, Pavir.3KG466500, Pavir.3KG466800, Pavir.3KG467100, Pavir.3KG467300, Pavir.3KG468000, Pavir.3KG468900, Pavir.3KG469000, Pavir.3KG471100, Pavir.3KG471800, Pavir.3KG472100, Pavir.3KG472400,
Pavir.3KG472700, Pavir.3KG473400, Pavir.3KG474800, Pavir.3KG475700, Pavir.3KG476600, Pavir.3KG477100, Pavir.3KG477200, Pavir.3KG477500, Pavir.3KG478300, Pavir.3KG479300, Pavir.3KG479500, Pavir.3KG479600, Pavir.3KG479800, Pavir.3KG480300, Pavir.3KG480400, Pavir.3KG480800, Pavir.3KG481000, Pavir.3KG481900, Pavir.3KG482600, Pavir.3KG483000, Pavir.3KG484100, Pavir.3KG484300, Pavir.3KG485300, Pavir.3KG485500, Pavir.3KG486500,
Pavir.3KG486600, Pavir.3KG487000, Pavir.3KG487300, Pavir.3KG487700, Pavir.3KG488000, Pavir.3KG488100, Pavir.3KG489200, Pavir.3KG489900, Pavir.3KG490200, Pavir.3KG490700, Pavir.3KG491100, Pavir.3KG491800, Pavir.3KG492400, Pavir.3KG492500, Pavir.3KG493200, Pavir.3KG493500, Pavir.3KG493600, Pavir.3KG493700, Pavir.3KG494200, Pavir.3KG494300, Pavir.3KG494700, Pavir.3KG495400, Pavir.3KG496100, Pavir.3KG496500, Pavir.3KG497100,
Pavir.3KG498200, Pavir.3KG498800, Pavir.3KG499000, Pavir.3KG499200, Pavir.3KG499500, Pavir.3KG503200, Pavir.3KG503300, Pavir.3KG503400, Pavir.3KG504400, Pavir.3KG504700, Pavir.3KG505900, Pavir.3KG506400, Pavir.3KG507000, Pavir.3KG507100, Pavir.3KG507400, Pavir.3KG507800, Pavir.3KG508500, Pavir.3KG510200, Pavir.3KG510500, Pavir.3KG512500, Pavir.3KG512700, Pavir.3KG512800, Pavir.3KG513200, Pavir.3KG513700, Pavir.3KG513800,
Pavir.3KG514200, Pavir.3KG514800, Pavir.3KG515000, Pavir.3KG515200, Pavir.3KG515700, Pavir.3KG516100, Pavir.3KG516900, Pavir.3KG517600, Pavir.3KG518100, Pavir.3KG520400, Pavir.3KG520700, Pavir.3KG520900, Pavir.3KG522100, Pavir.3KG522200, Pavir.3KG524000, Pavir.3KG524100, Pavir.3KG524500, Pavir.3KG524800, Pavir.3KG525200, Pavir.3KG525300, Pavir.3KG525900, Pavir.3KG526000, Pavir.3KG526400, Pavir.3KG526600, Pavir.3KG527100,
Pavir.3KG527200, Pavir.3KG527600, Pavir.3KG528300, Pavir.3KG529000, Pavir.3KG529600, Pavir.3KG529800, Pavir.3KG529900, Pavir.3KG530100, Pavir.3KG530200, Pavir.3KG530300, Pavir.3KG531000, Pavir.3KG531100, Pavir.3KG531500, Pavir.3KG532400, Pavir.3KG532900, Pavir.3KG533200, Pavir.3KG533500, Pavir.3KG533900, Pavir.3KG535500, Pavir.3KG536600, Pavir.3KG537000, Pavir.3KG537400, Pavir.3KG537500, Pavir.3KG537700, Pavir.3KG537800,
Pavir.3KG538000, Pavir.3KG538200, Pavir.3KG538500, Pavir.3KG538700, Pavir.3KG539900, Pavir.3KG540700, Pavir.3KG541400, Pavir.3KG541700, Pavir.3KG542300, Pavir.3KG542500, Pavir.3KG542800, Pavir.3KG543000, Pavir.3KG543400, Pavir.3KG543500, Pavir.3KG543800, Pavir.3KG543900, Pavir.3KG544000, Pavir.3KG544100, Pavir.3KG544600, Pavir.3KG545000, Pavir.3KG545100, Pavir.3KG546600, Pavir.3KG546700, Pavir.3KG546800, Pavir.3KG547400,
Pavir.3KG547600, Pavir.3KG548500, Pavir.3KG548600, Pavir.3KG548900, Pavir.3KG549100, Pavir.3KG549600, Pavir.3KG550300, Pavir.3KG551900, Pavir.3KG554200, Pavir.3KG554500, Pavir.3KG554800, Pavir.3KG554900, Pavir.3KG555000, Pavir.3KG555700, Pavir.3KG556600, Pavir.3KG557100, Pavir.3KG557400, Pavir.3KG558700, Pavir.3KG558900, Pavir.3KG559000, Pavir.3KG559400, Pavir.3KG559500, Pavir.3KG559600, Pavir.3KG559700, Pavir.3KG560400,
Pavir.3KG560600, Pavir.3KG560800, Pavir.3KG561300, Pavir.3KG562200, Pavir.3KG562400, Pavir.3KG562700, Pavir.3KG563100, Pavir.3KG563300, Pavir.3KG563800, Pavir.3KG564000, Pavir.3KG564200, Pavir.3KG565000, Pavir.3KG566400, Pavir.3KG566500, Pavir.3KG567700, Pavir.3KG567800, Pavir.3KG568000, Pavir.3KG571600, Pavir.3KG572900, Pavir.3KG573200, Pavir.3KG573300, Pavir.3KG573900, Pavir.3KG574200, Pavir.3KG574400, Pavir.3KG575200,
Pavir.3KG576200, Pavir.3KG576500, Pavir.3KG577000, Pavir.3NG002000, Pavir.3NG002600, Pavir.3NG003100, Pavir.3NG004200, Pavir.3NG004800, Pavir.3NG005200, Pavir.3NG005300, Pavir.3NG005800, Pavir.3NG006500, Pavir.3NG006800, Pavir.3NG007200, Pavir.3NG007700, Pavir.3NG009100, Pavir.3NG009500, Pavir.3NG009800, Pavir.3NG011000, Pavir.3NG011900, Pavir.3NG013400, Pavir.3NG013700, Pavir.3NG014500, Pavir.3NG015400, Pavir.3NG016000,
Pavir.3NG016700, Pavir.3NG017500, Pavir.3NG018300, Pavir.3NG019000, Pavir.3NG019200, Pavir.3NG019300, Pavir.3NG020300, Pavir.3NG020500, Pavir.3NG021100, Pavir.3NG021700, Pavir.3NG022100, Pavir.3NG022700, Pavir.3NG022900, Pavir.3NG023200, Pavir.3NG025000, Pavir.3NG025900, Pavir.3NG026800, Pavir.3NG027100, Pavir.3NG027200, Pavir.3NG027400, Pavir.3NG028600, Pavir.3NG029000, Pavir.3NG030000, Pavir.3NG031100, Pavir.3NG031400,
Pavir.3NG031500, Pavir.3NG031700, Pavir.3NG032200, Pavir.3NG034800, Pavir.3NG035100, Pavir.3NG035300, Pavir.3NG036000, Pavir.3NG036200, Pavir.3NG036400, Pavir.3NG036800, Pavir.3NG037000, Pavir.3NG037100, Pavir.3NG037700, Pavir.3NG038100, Pavir.3NG039200, Pavir.3NG039300, Pavir.3NG039900, Pavir.3NG041000, Pavir.3NG041800, Pavir.3NG042500, Pavir.3NG043000, Pavir.3NG043200, Pavir.3NG044100, Pavir.3NG045100, Pavir.3NG045200,
Pavir.3NG045500, Pavir.3NG045800, Pavir.3NG045900, Pavir.3NG046100, Pavir.3NG046200, Pavir.3NG046700, Pavir.3NG047100, Pavir.3NG047200, Pavir.3NG047500, Pavir.3NG048200, Pavir.3NG048300, Pavir.3NG049900, Pavir.3NG050200, Pavir.3NG050900, Pavir.3NG051000, Pavir.3NG051100, Pavir.3NG051500, Pavir.3NG051700, Pavir.3NG051900, Pavir.3NG052000, Pavir.3NG052600, Pavir.3NG052700, Pavir.3NG052800, Pavir.3NG053400, Pavir.3NG054300,
Pavir.3NG054400, Pavir.3NG054500, Pavir.3NG054800, Pavir.3NG055000, Pavir.3NG055600, Pavir.3NG055700, Pavir.3NG056000, Pavir.3NG057500, Pavir.3NG058000, Pavir.3NG059000, Pavir.3NG059100, Pavir.3NG059200, Pavir.3NG059300, Pavir.3NG059600, Pavir.3NG060000, Pavir.3NG060300, Pavir.3NG060700, Pavir.3NG061400, Pavir.3NG064200, Pavir.3NG065200, Pavir.3NG067200, Pavir.3NG068400, Pavir.3NG070100, Pavir.3NG070600, Pavir.3NG070800,
Pavir.3NG070900, Pavir.3NG071400, Pavir.3NG071500, Pavir.3NG072100, Pavir.3NG072700, Pavir.3NG073300, Pavir.3NG073400, Pavir.3NG074000, Pavir.3NG074300, Pavir.3NG076000, Pavir.3NG076400, Pavir.3NG076500, Pavir.3NG077000, Pavir.3NG077200, Pavir.3NG078000, Pavir.3NG079500, Pavir.3NG079600, Pavir.3NG079900, Pavir.3NG080300, Pavir.3NG081500, Pavir.3NG082100, Pavir.3NG082200, Pavir.3NG083000, Pavir.3NG084500, Pavir.3NG084600,
Pavir.3NG085300, Pavir.3NG087500, Pavir.3NG087600, Pavir.3NG088800, Pavir.3NG090600, Pavir.3NG092500, Pavir.3NG093800, Pavir.3NG097700, Pavir.3NG098100, Pavir.3NG098300, Pavir.3NG098800, Pavir.3NG100400, Pavir.3NG100500, Pavir.3NG101000, Pavir.3NG101200, Pavir.3NG101300, Pavir.3NG101800, Pavir.3NG102500, Pavir.3NG102700, Pavir.3NG104200, Pavir.3NG105000, Pavir.3NG105600, Pavir.3NG106100, Pavir.3NG108100, Pavir.3NG108200,
Pavir.3NG108400, Pavir.3NG108700, Pavir.3NG110300, Pavir.3NG110400, Pavir.3NG111400, Pavir.3NG111600, Pavir.3NG112300, Pavir.3NG112400, Pavir.3NG112600, Pavir.3NG114400, Pavir.3NG114500, Pavir.3NG115500, Pavir.3NG115600, Pavir.3NG115700, Pavir.3NG116300, Pavir.3NG116800, Pavir.3NG116900, Pavir.3NG117000, Pavir.3NG117100, Pavir.3NG117600, Pavir.3NG118500, Pavir.3NG119900, Pavir.3NG121200, Pavir.3NG121300, Pavir.3NG122200,
Pavir.3NG123700, Pavir.3NG123800, Pavir.3NG124000, Pavir.3NG124500, Pavir.3NG124600, Pavir.3NG125300, Pavir.3NG125600, Pavir.3NG126800, Pavir.3NG126900, Pavir.3NG127200, Pavir.3NG127300, Pavir.3NG129700, Pavir.3NG130200, Pavir.3NG130300, Pavir.3NG130700, Pavir.3NG131100, Pavir.3NG131600, Pavir.3NG131800, Pavir.3NG133300, Pavir.3NG133500, Pavir.3NG133600, Pavir.3NG134500, Pavir.3NG135000, Pavir.3NG135200, Pavir.3NG135300,
Pavir.3NG138200, Pavir.3NG138800, Pavir.3NG138900, Pavir.3NG139200, Pavir.3NG140400, Pavir.3NG141100, Pavir.3NG141500, Pavir.3NG141600, Pavir.3NG141700, Pavir.3NG142000, Pavir.3NG142700, Pavir.3NG144100, Pavir.3NG145000, Pavir.3NG145300, Pavir.3NG145600, Pavir.3NG145900, Pavir.3NG146100, Pavir.3NG147700, Pavir.3NG147900, Pavir.3NG148600, Pavir.3NG148700, Pavir.3NG150300, Pavir.3NG150600, Pavir.3NG151700, Pavir.3NG152700,
Pavir.3NG153300, Pavir.3NG153900, Pavir.3NG154000, Pavir.3NG154900, Pavir.3NG155300, Pavir.3NG155800, Pavir.3NG156200, Pavir.3NG157600, Pavir.3NG159600, Pavir.3NG160900, Pavir.3NG162300, Pavir.3NG162700, Pavir.3NG163000, Pavir.3NG163400, Pavir.3NG163700, Pavir.3NG164400, Pavir.3NG167100, Pavir.3NG167400, Pavir.3NG168600, Pavir.3NG169000, Pavir.3NG169200, Pavir.3NG169700, Pavir.3NG171700, Pavir.3NG173000, Pavir.3NG173200,
Pavir.3NG174100, Pavir.3NG174900, Pavir.3NG175700, Pavir.3NG176100, Pavir.3NG178900, Pavir.3NG179000, Pavir.3NG179300, Pavir.3NG180700, Pavir.3NG181300, Pavir.3NG182200, Pavir.3NG183800, Pavir.3NG185400, Pavir.3NG185500, Pavir.3NG187000, Pavir.3NG187100, Pavir.3NG187400, Pavir.3NG187900, Pavir.3NG188600, Pavir.3NG188900, Pavir.3NG190000, Pavir.3NG190100, Pavir.3NG190300, Pavir.3NG190500, Pavir.3NG190700, Pavir.3NG191900,
Pavir.3NG194100, Pavir.3NG195000, Pavir.3NG195500, Pavir.3NG196800, Pavir.3NG198000, Pavir.3NG198700, Pavir.3NG200900, Pavir.3NG201400, Pavir.3NG202700, Pavir.3NG202800, Pavir.3NG203300, Pavir.3NG203500, Pavir.3NG203600, Pavir.3NG203800, Pavir.3NG204700, Pavir.3NG206000, Pavir.3NG206500, Pavir.3NG206600, Pavir.3NG207200, Pavir.3NG207500, Pavir.3NG208300, Pavir.3NG208400, Pavir.3NG208900, Pavir.3NG209100, Pavir.3NG211700,
Pavir.3NG212200, Pavir.3NG212300, Pavir.3NG212400, Pavir.3NG213100, Pavir.3NG213700, Pavir.3NG215400, Pavir.3NG215600, Pavir.3NG215900, Pavir.3NG216100, Pavir.3NG216200, Pavir.3NG216600, Pavir.3NG217100, Pavir.3NG217400, Pavir.3NG217600, Pavir.3NG218700, Pavir.3NG219400, Pavir.3NG219500, Pavir.3NG219600, Pavir.3NG221000, Pavir.3NG222000, Pavir.3NG222200, Pavir.3NG222800, Pavir.3NG222900, Pavir.3NG223900, Pavir.3NG224700,
Pavir.3NG224800, Pavir.3NG225200, Pavir.3NG225500, Pavir.3NG225900, Pavir.3NG226000, Pavir.3NG226500, Pavir.3NG226600, Pavir.3NG226800, Pavir.3NG228200, Pavir.3NG228300, Pavir.3NG228400, Pavir.3NG228700, Pavir.3NG231200, Pavir.3NG231400, Pavir.3NG232100, Pavir.3NG233100, Pavir.3NG233300, Pavir.3NG234100, Pavir.3NG234700, Pavir.3NG235200, Pavir.3NG235400, Pavir.3NG235600, Pavir.3NG235800, Pavir.3NG235900, Pavir.3NG237200,
Pavir.3NG238300, Pavir.3NG238900, Pavir.3NG239200, Pavir.3NG239400, Pavir.3NG239600, Pavir.3NG240300, Pavir.3NG240700, Pavir.3NG241200, Pavir.3NG241500, Pavir.3NG241800, Pavir.3NG242000, Pavir.3NG242300, Pavir.3NG243400, Pavir.3NG244400, Pavir.3NG246000, Pavir.3NG246300, Pavir.3NG247200, Pavir.3NG247800, Pavir.3NG248100, Pavir.3NG248400, Pavir.3NG248600, Pavir.3NG250700, Pavir.3NG252500, Pavir.3NG252700, Pavir.3NG253500,
Pavir.3NG253800, Pavir.3NG254000, Pavir.3NG255100, Pavir.3NG255700, Pavir.3NG256900, Pavir.3NG257900, Pavir.3NG258800, Pavir.3NG259700, Pavir.3NG260400, Pavir.3NG260900, Pavir.3NG262000, Pavir.3NG263000, Pavir.3NG263300, Pavir.3NG263500, Pavir.3NG263700, Pavir.3NG263800, Pavir.3NG263900, Pavir.3NG264000, Pavir.3NG265000, Pavir.3NG266000, Pavir.3NG266200, Pavir.3NG267500, Pavir.3NG269100, Pavir.3NG269600, Pavir.3NG270100,
Pavir.3NG270200, Pavir.3NG270500, Pavir.3NG270800, Pavir.3NG271100, Pavir.3NG271200, Pavir.3NG272700, Pavir.3NG272800, Pavir.3NG273000, Pavir.3NG273200, Pavir.3NG273900, Pavir.3NG275100, Pavir.3NG276100, Pavir.3NG276400, Pavir.3NG276700, Pavir.3NG277000, Pavir.3NG277100, Pavir.3NG277600, Pavir.3NG278000, Pavir.3NG278800, Pavir.3NG278900, Pavir.3NG279800, Pavir.3NG280700, Pavir.3NG280900, Pavir.3NG281200, Pavir.3NG282000,
Pavir.3NG282300, Pavir.3NG282700, Pavir.3NG282800, Pavir.3NG282900, Pavir.3NG283100, Pavir.3NG283400, Pavir.3NG284300, Pavir.3NG285500, Pavir.3NG285600, Pavir.3NG286500, Pavir.3NG286700, Pavir.3NG287600, Pavir.3NG287700, Pavir.3NG288300, Pavir.3NG288600, Pavir.3NG288700, Pavir.3NG289100, Pavir.3NG289200, Pavir.3NG290200, Pavir.3NG290600, Pavir.3NG290700, Pavir.3NG291700, Pavir.3NG293200, Pavir.3NG293400, Pavir.3NG293600,
Pavir.3NG293800, Pavir.3NG293900, Pavir.3NG294000, Pavir.3NG294400, Pavir.3NG296000, Pavir.3NG297100, Pavir.3NG297200, Pavir.3NG298500, Pavir.3NG299400, Pavir.3NG299500, Pavir.3NG300300, Pavir.3NG300600, Pavir.3NG301600, Pavir.3NG302800, Pavir.3NG303200, Pavir.3NG304100, Pavir.3NG304700, Pavir.3NG305300, Pavir.3NG305700, Pavir.3NG305900, Pavir.3NG306000, Pavir.3NG306200, Pavir.3NG306600, Pavir.3NG307600, Pavir.3NG308600,
Pavir.3NG309400, Pavir.3NG309900, Pavir.3NG310200, Pavir.3NG310400, Pavir.3NG310500, Pavir.3NG312400, Pavir.3NG312800, Pavir.3NG313300, Pavir.3NG313600, Pavir.3NG314300, Pavir.3NG314400, Pavir.3NG314500, Pavir.3NG316000, Pavir.3NG316400, Pavir.3NG316700, Pavir.3NG317000, Pavir.3NG318200, Pavir.3NG318800, Pavir.3NG319300, Pavir.3NG321200, Pavir.3NG321300, Pavir.3NG321700, Pavir.3NG325200, Pavir.3NG325400, Pavir.3NG325800,
Pavir.3NG326700, Pavir.3NG328800, Pavir.4KG001100, Pavir.4KG001500, Pavir.4KG001900, Pavir.4KG002200, Pavir.4KG002300, Pavir.4KG002800, Pavir.4KG002900, Pavir.4KG003000, Pavir.4KG004200, Pavir.4KG007300, Pavir.4KG008100, Pavir.4KG009100, Pavir.4KG010100, Pavir.4KG010400, Pavir.4KG010800, Pavir.4KG011100, Pavir.4KG011200, Pavir.4KG011900, Pavir.4KG012400, Pavir.4KG013000, Pavir.4KG013100, Pavir.4KG013600, Pavir.4KG014600,
Pavir.4KG016100, Pavir.4KG017000, Pavir.4KG017100, Pavir.4KG019500, Pavir.4KG020100, Pavir.4KG020200, Pavir.4KG020700, Pavir.4KG020800, Pavir.4KG021000, Pavir.4KG021300, Pavir.4KG021700, Pavir.4KG022400, Pavir.4KG022600, Pavir.4KG023600, Pavir.4KG025100, Pavir.4KG025500, Pavir.4KG025900, Pavir.4KG026800, Pavir.4KG027700, Pavir.4KG029000, Pavir.4KG030200, Pavir.4KG030500, Pavir.4KG031400, Pavir.4KG031700, Pavir.4KG032600,
Pavir.4KG033700, Pavir.4KG033800, Pavir.4KG034100, Pavir.4KG034200, Pavir.4KG034900, Pavir.4KG035300, Pavir.4KG036900, Pavir.4KG037000, Pavir.4KG037800, Pavir.4KG039500, Pavir.4KG040600, Pavir.4KG040700, Pavir.4KG040900, Pavir.4KG041300, Pavir.4KG041900, Pavir.4KG043100, Pavir.4KG044000, Pavir.4KG044200, Pavir.4KG044400, Pavir.4KG044800, Pavir.4KG045400, Pavir.4KG046200, Pavir.4KG046300, Pavir.4KG047000, Pavir.4KG047600,
Pavir.4KG047900, Pavir.4KG048800, Pavir.4KG050400, Pavir.4KG050900, Pavir.4KG051300, Pavir.4KG051700, Pavir.4KG051800, Pavir.4KG052000, Pavir.4KG053200, Pavir.4KG053400, Pavir.4KG053900, Pavir.4KG054200, Pavir.4KG055600, Pavir.4KG056800, Pavir.4KG057400, Pavir.4KG058200, Pavir.4KG059900, Pavir.4KG062100, Pavir.4KG062400, Pavir.4KG063100, Pavir.4KG063700, Pavir.4KG063800, Pavir.4KG064000, Pavir.4KG064800, Pavir.4KG064900,
Pavir.4KG066400, Pavir.4KG067600, Pavir.4KG067800, Pavir.4KG067900, Pavir.4KG068200, Pavir.4KG068700, Pavir.4KG068900, Pavir.4KG070200, Pavir.4KG070600, Pavir.4KG070900, Pavir.4KG071200, Pavir.4KG071300, Pavir.4KG071700, Pavir.4KG071800, Pavir.4KG071900, Pavir.4KG072000, Pavir.4KG072100, Pavir.4KG074200, Pavir.4KG074400, Pavir.4KG076900, Pavir.4KG077100, Pavir.4KG077500, Pavir.4KG077600, Pavir.4KG077700, Pavir.4KG077900,
Pavir.4KG078000, Pavir.4KG078300, Pavir.4KG078600, Pavir.4KG079200, Pavir.4KG079300, Pavir.4KG079500, Pavir.4KG079700, Pavir.4KG080100, Pavir.4KG080200, Pavir.4KG080300, Pavir.4KG081400, Pavir.4KG083200, Pavir.4KG083300, Pavir.4KG083400, Pavir.4KG083800, Pavir.4KG084300, Pavir.4KG084400, Pavir.4KG084500, Pavir.4KG084900, Pavir.4KG085100, Pavir.4KG085200, Pavir.4KG086400, Pavir.4KG087000, Pavir.4KG087100, Pavir.4KG087600,
Pavir.4KG089300, Pavir.4KG090000, Pavir.4KG090200, Pavir.4KG091200, Pavir.4KG091300, Pavir.4KG092100, Pavir.4KG092200, Pavir.4KG092300, Pavir.4KG092700, Pavir.4KG092900, Pavir.4KG093100, Pavir.4KG093200, Pavir.4KG093300, Pavir.4KG093400, Pavir.4KG094700, Pavir.4KG094800, Pavir.4KG095100, Pavir.4KG097000, Pavir.4KG097100, Pavir.4KG097200, Pavir.4KG097500, Pavir.4KG097700, Pavir.4KG098400, Pavir.4KG098500, Pavir.4KG098600,
Pavir.4KG099000, Pavir.4KG099500, Pavir.4KG100400, Pavir.4KG100800, Pavir.4KG102100, Pavir.4KG103100, Pavir.4KG104900, Pavir.4KG105600, Pavir.4KG107200, Pavir.4KG107400, Pavir.4KG107600, Pavir.4KG108300, Pavir.4KG108800, Pavir.4KG109900, Pavir.4KG110900, Pavir.4KG112200, Pavir.4KG112400, Pavir.4KG113600, Pavir.4KG115100, Pavir.4KG115200, Pavir.4KG115300, Pavir.4KG116000, Pavir.4KG118200, Pavir.4KG118800, Pavir.4KG119000,
Pavir.4KG119200, Pavir.4KG120800, Pavir.4KG122300, Pavir.4KG123100, Pavir.4KG123400, Pavir.4KG124500, Pavir.4KG124800, Pavir.4KG125300, Pavir.4KG125500, Pavir.4KG125800, Pavir.4KG128800, Pavir.4KG129800, Pavir.4KG130200, Pavir.4KG133300, Pavir.4KG133700, Pavir.4KG133800, Pavir.4KG135400, Pavir.4KG136100, Pavir.4KG136600, Pavir.4KG137100, Pavir.4KG138100, Pavir.4KG138200, Pavir.4KG138900, Pavir.4KG139700, Pavir.4KG139900,
Pavir.4KG140000, Pavir.4KG140600, Pavir.4KG143200, Pavir.4KG144100, Pavir.4KG145600, Pavir.4KG146700, Pavir.4KG147400, Pavir.4KG148400, Pavir.4KG150300, Pavir.4KG150900, Pavir.4KG151900, Pavir.4KG152400, Pavir.4KG152600, Pavir.4KG152800, Pavir.4KG153400, Pavir.4KG154000, Pavir.4KG154100, Pavir.4KG154800, Pavir.4KG155800, Pavir.4KG156800, Pavir.4KG157200, Pavir.4KG157900, Pavir.4KG158900, Pavir.4KG159100, Pavir.4KG159800,
Pavir.4KG161100, Pavir.4KG161600, Pavir.4KG162000, Pavir.4KG162500, Pavir.4KG163600, Pavir.4KG164500, Pavir.4KG165100, Pavir.4KG165200, Pavir.4KG167100, Pavir.4KG167800, Pavir.4KG167900, Pavir.4KG168300, Pavir.4KG168800, Pavir.4KG169800, Pavir.4KG171300, Pavir.4KG171400, Pavir.4KG171600, Pavir.4KG172000, Pavir.4KG172100, Pavir.4KG173000, Pavir.4KG173700, Pavir.4KG174100, Pavir.4KG175400, Pavir.4KG175700, Pavir.4KG175800,
Pavir.4KG175900, Pavir.4KG177000, Pavir.4KG177600, Pavir.4KG177700, Pavir.4KG178000, Pavir.4KG178100, Pavir.4KG178200, Pavir.4KG179000, Pavir.4KG179200, Pavir.4KG179300, Pavir.4KG179800, Pavir.4KG181000, Pavir.4KG181300, Pavir.4KG181500, Pavir.4KG182200, Pavir.4KG182300, Pavir.4KG183800, Pavir.4KG184100, Pavir.4KG184200, Pavir.4KG184800, Pavir.4KG184900, Pavir.4KG185800, Pavir.4KG186800, Pavir.4KG187200, Pavir.4KG188800,
Pavir.4KG188900, Pavir.4KG189900, Pavir.4KG190200, Pavir.4KG191400, Pavir.4KG192600, Pavir.4KG193200, Pavir.4KG193600, Pavir.4KG194500, Pavir.4KG194700, Pavir.4KG194900, Pavir.4KG195400, Pavir.4KG195500, Pavir.4KG195600, Pavir.4KG195900, Pavir.4KG196000, Pavir.4KG197000, Pavir.4KG198300, Pavir.4KG198400, Pavir.4KG198600, Pavir.4KG199400, Pavir.4KG199500, Pavir.4KG200200, Pavir.4KG200500, Pavir.4KG201700, Pavir.4KG202700,
Pavir.4KG203400, Pavir.4KG203700, Pavir.4KG204300, Pavir.4KG204400, Pavir.4KG204700, Pavir.4KG205600, Pavir.4KG205900, Pavir.4KG206200, Pavir.4KG206800, Pavir.4KG207500, Pavir.4KG208300, Pavir.4KG208700, Pavir.4KG208900, Pavir.4KG209000, Pavir.4KG210300, Pavir.4KG212500, Pavir.4KG213200, Pavir.4KG213700, Pavir.4KG213800, Pavir.4KG214100, Pavir.4KG214300, Pavir.4KG214600, Pavir.4KG214800, Pavir.4KG215500, Pavir.4KG215900,
Pavir.4KG216300, Pavir.4KG216500, Pavir.4KG216800, Pavir.4KG217100, Pavir.4KG217200, Pavir.4KG218000, Pavir.4KG218100, Pavir.4KG218200, Pavir.4KG218300, Pavir.4KG220100, Pavir.4KG220600, Pavir.4KG220700, Pavir.4KG221300, Pavir.4KG221400, Pavir.4KG221600, Pavir.4KG222500, Pavir.4KG222600, Pavir.4KG222700, Pavir.4KG222900, Pavir.4KG223700, Pavir.4KG224000, Pavir.4KG224700, Pavir.4KG224800, Pavir.4KG225100, Pavir.4KG225500,
Pavir.4KG226200, Pavir.4KG226300, Pavir.4KG227400, Pavir.4KG228500, Pavir.4KG231500, Pavir.4KG232800, Pavir.4KG234000, Pavir.4KG234200, Pavir.4KG234600, Pavir.4KG235000, Pavir.4KG235100, Pavir.4KG236000, Pavir.4KG238100, Pavir.4KG239300, Pavir.4KG239500, Pavir.4KG240600, Pavir.4KG241100, Pavir.4KG241900, Pavir.4KG242700, Pavir.4KG245300, Pavir.4KG245600, Pavir.4KG245900, Pavir.4KG247200, Pavir.4KG247500, Pavir.4KG247600,
Pavir.4KG247900, Pavir.4KG248100, Pavir.4KG248200, Pavir.4KG248300, Pavir.4KG248600, Pavir.4KG249000, Pavir.4KG251900, Pavir.4KG253200, Pavir.4KG253300, Pavir.4KG253500, Pavir.4KG254000, Pavir.4KG254800, Pavir.4KG254900, Pavir.4KG255000, Pavir.4KG256300, Pavir.4KG257900, Pavir.4KG258000, Pavir.4KG259200, Pavir.4KG260500, Pavir.4KG261000, Pavir.4KG263100, Pavir.4KG263300, Pavir.4KG263600, Pavir.4KG264200, Pavir.4KG265200,
Pavir.4KG266100, Pavir.4KG266200, Pavir.4KG267700, Pavir.4KG267800, Pavir.4KG270000, Pavir.4KG270600, Pavir.4KG270800, Pavir.4KG271000, Pavir.4KG271800, Pavir.4KG272000, Pavir.4KG273300, Pavir.4KG273400, Pavir.4KG274200, Pavir.4KG274600, Pavir.4KG274900, Pavir.4KG275200, Pavir.4KG275300, Pavir.4KG276300, Pavir.4KG277200, Pavir.4KG277500, Pavir.4KG278100, Pavir.4KG279000, Pavir.4KG279200, Pavir.4KG280000, Pavir.4KG280400,
Pavir.4KG281700, Pavir.4KG282100, Pavir.4KG282400, Pavir.4KG284600, Pavir.4KG285100, Pavir.4KG285300, Pavir.4KG286500, Pavir.4KG286700, Pavir.4KG287700, Pavir.4KG291000, Pavir.4KG293200, Pavir.4KG294100, Pavir.4KG294700, Pavir.4KG294800, Pavir.4KG295600, Pavir.4KG298100, Pavir.4KG299300, Pavir.4KG299700, Pavir.4KG300200, Pavir.4KG300300, Pavir.4KG301100, Pavir.4KG301800, Pavir.4KG302700, Pavir.4KG303400, Pavir.4KG304800,
Pavir.4KG304900, Pavir.4KG305000, Pavir.4KG305200, Pavir.4KG305400, Pavir.4KG305600, Pavir.4KG306000, Pavir.4KG306500, Pavir.4KG307000, Pavir.4KG307500, Pavir.4KG308300, Pavir.4KG308900, Pavir.4KG309400, Pavir.4KG309500, Pavir.4KG309600, Pavir.4KG309700, Pavir.4KG310200, Pavir.4KG311000, Pavir.4KG311200, Pavir.4KG311600, Pavir.4KG311700, Pavir.4KG312000, Pavir.4KG313100, Pavir.4KG314300, Pavir.4KG314400, Pavir.4KG314500,
Pavir.4KG315000, Pavir.4KG315900, Pavir.4KG316400, Pavir.4KG316600, Pavir.4KG316900, Pavir.4KG317600, Pavir.4KG318600, Pavir.4KG319000, Pavir.4KG319300, Pavir.4KG320000, Pavir.4KG320600, Pavir.4KG321400, Pavir.4KG324300, Pavir.4KG325000, Pavir.4KG325900, Pavir.4KG326300, Pavir.4KG326700, Pavir.4KG327300, Pavir.4KG327600, Pavir.4KG329200, Pavir.4KG329400, Pavir.4KG329500, Pavir.4KG329700, Pavir.4KG329800, Pavir.4KG330000,
Pavir.4KG330300, Pavir.4KG330600, Pavir.4KG331700, Pavir.4KG333300, Pavir.4KG333900, Pavir.4KG334800, Pavir.4KG335100, Pavir.4KG335500, Pavir.4KG335900, Pavir.4KG336000, Pavir.4KG337400, Pavir.4KG338200, Pavir.4KG338300, Pavir.4KG338400, Pavir.4KG340100, Pavir.4KG340500, Pavir.4KG340900, Pavir.4KG341400, Pavir.4KG342400, Pavir.4KG342600, Pavir.4KG343200, Pavir.4KG343300, Pavir.4KG343400, Pavir.4KG343500, Pavir.4KG343600
